A KEGG organism pathway
Organism: Ralstonia solanacearum PSI07 (Prokaryotes > Bacteria > Betaproteobacteria > Ralstonia)
Derived from the reference map by orthology, which does not show that the pathway is active here.

[Reactions]
* Bromoxynil => 3,5-Dibromo-4-hydroxybenzamide. Bromoxynil + H2O <=> 3,5-Dibromo-4-hydroxybenzamide (R07780, EC 4.2.1.84). Catalysed by nitrile hydratase subunit alpha: nthA (RPSI07_2729); nitrile hydratase subunit beta: nthB (RPSI07_2728).
* 2-Fluorobenzoate => 2-Fluorocyclohexadiene-cis,cis-1,2-diol-1-carboxylate. 2-Fluorobenzoate + NADH + H+ + Oxygen <=> 2-Fluorocyclohexadiene-cis,cis-1,2-diol-1-carboxylate + NAD+ (R08100, EC 1.14.12.10). Catalysed by benzoate/toluate 1,2-dioxygenase subunit alpha: benA (RPSI07_1887); benzoate/toluate 1,2-dioxygenase subunit beta: benB (RPSI07_1886); benzoate/toluate 1,2-dioxygenase reductase component: benC (RPSI07_1885).
* 2-Fluorobenzoate => 6-Fluorocyclohexadiene-cis,cis-1,2-diol-1-carboxylate. 2-Fluorobenzoate + NADH + H+ + Oxygen <=> 6-Fluorocyclohexadiene-cis,cis-1,2-diol-1-carboxylate + NAD+ (R08101, EC 1.14.12.10). Catalysed by benzoate/toluate 1,2-dioxygenase subunit alpha: benA; benzoate/toluate 1,2-dioxygenase subunit beta: benB; benzoate/toluate 1,2-dioxygenase reductase component: benC.
* 3-Fluorocatechol => 2-Fluoro-cis,cis-muconate. 3-Fluorocatechol + Oxygen <=> 2-Fluoro-cis,cis-muconate (R08114, EC 1.13.11.1). Catalysed by catechol 1,2-dioxygenase: catA (RPSI07_1888).
* 5-Fluoromuconolactone => 2-Maleylacetate. 5-Fluoromuconolactone + H2O <=> 2-Maleylacetate + Hydrofluoric acid (R08120, EC 3.1.1.45). Catalysed by carboxymethylenebutenolidase: RPSI07_1194, RPSI07_mp1344.
* 4-Fluorocatechol => 3-Fluoro-cis,cis-muconate. 4-Fluorocatechol + Oxygen <=> 3-Fluoro-cis,cis-muconate (R08115, EC 1.13.11.1). Catalysed by catechol 1,2-dioxygenase: catA.
* 3-Fluoro-cis,cis-muconate <=> 4-Fluoromuconolactone (R08116, EC 5.5.1.1). Catalysed by muconate cycloisomerase: catB (RPSI07_1890).
* 4-Fluoromuconolactone => 2-Maleylacetate. 4-Fluoromuconolactone + H2O <=> 2-Maleylacetate + Hydrofluoric acid (R08121, EC 3.1.1.45). Catalysed by carboxymethylenebutenolidase: RPSI07_1194, RPSI07_mp1344.
* 3-Fluorobenzoate => 3-Fluorocyclohexadiene-cis,cis-1,2-diol-1-carboxylate. 3-Fluorobenzoate + NADH + Oxygen + H+ <=> 3-Fluorocyclohexadiene-cis,cis-1,2-diol-1-carboxylate + NAD+ (R08108, EC 1.14.12.10). Catalysed by benzoate/toluate 1,2-dioxygenase subunit alpha: benA; benzoate/toluate 1,2-dioxygenase subunit beta: benB; benzoate/toluate 1,2-dioxygenase reductase component: benC.
* 3-Fluorocyclohexadiene-cis,cis-1,2-diol-1-carboxylate => 3-Fluorocatechol. 3-Fluorocyclohexadiene-cis,cis-1,2-diol-1-carboxylate + NAD+ <=> 3-Fluorocatechol + NADH + CO2 + H+ (R08111, EC 1.3.1.25). Catalysed by dihydroxycyclohexadiene carboxylate dehydrogenase: benD (RPSI07_1884).
* 3-Fluorobenzoate => 5-Fluorocyclohexadiene-cis,cis-1,2-diol-1-carboxylate. 3-Fluorobenzoate + NADH + H+ + Oxygen <=> 5-Fluorocyclohexadiene-cis,cis-1,2-diol-1-carboxylate + NAD+ (R08109, EC 1.14.12.10). Catalysed by benzoate/toluate 1,2-dioxygenase subunit alpha: benA; benzoate/toluate 1,2-dioxygenase subunit beta: benB; benzoate/toluate 1,2-dioxygenase reductase component: benC.
* 5-Fluorocyclohexadiene-cis,cis-1,2-diol-1-carboxylate => 4-Fluorocatechol. 5-Fluorocyclohexadiene-cis,cis-1,2-diol-1-carboxylate + NAD+ <=> 4-Fluorocatechol + NADH + CO2 + H+ (R08112, EC 1.3.1.25). Catalysed by dihydroxycyclohexadiene carboxylate dehydrogenase: benD.
* 4-Fluorobenzoate => 4-Fluorocyclohexadiene-cis,cis-1,2-diol-1-carboxylate. 4-Fluorobenzoate + NADH + H+ + Oxygen <=> 4-Fluorocyclohexadiene-cis,cis-1,2-diol-1-carboxylate + NAD+ (R08110, EC 1.14.12.10). Catalysed by benzoate/toluate 1,2-dioxygenase subunit alpha: benA; benzoate/toluate 1,2-dioxygenase subunit beta: benB; benzoate/toluate 1,2-dioxygenase reductase component: benC.
* 4-Fluorocyclohexadiene-cis,cis-1,2-diol-1-carboxylate => 4-Fluorocatechol. 4-Fluorocyclohexadiene-cis,cis-1,2-diol-1-carboxylate + NAD+ <=> 4-Fluorocatechol + NADH + CO2 + H+ (R08113, EC 1.3.1.25). Catalysed by dihydroxycyclohexadiene carboxylate dehydrogenase: benD.

[Compounds on the reference map, across all species]
Catechol; 2-Maleylacetate; 2-Chlorobenzoate; 2-Fluorobenzoate; 3-Fluorobenzoate; 4-Chlorobenzoate; 4-Fluorobenzoate; 4-Fluorobenzoyl-CoA; 4-Hydroxybenzoyl-CoA; 3,5-Dibromo-4-hydroxybenzoate; Bromoxynil; 4-Chlorobenzoyl-CoA; 2,4-Dichlorobenzoate; 2,4-Dichlorobenzoyl-CoA; Fluorobenzene; 3,5-Dibromo-4-hydroxybenzamide; 2,6-Dibromophenol; 2,6-Dibromohydroquinone; 2-Bromomaleylacetate; 3-Fluorocatechol; 4-Fluorocatechol; 3-Fluoro-cis,cis-muconate; 2-Fluoro-cis,cis-muconate; 4-Fluoromuconolactone; 5-Fluoromuconolactone; 3-Fluorocyclohexadiene-cis,cis-1,2-diol-1-carboxylate; 5-Fluorocyclohexadiene-cis,cis-1,2-diol-1-carboxylate; 4-Fluorocyclohexadiene-cis,cis-1,2-diol-1-carboxylate; 6-Fluorocyclohexadiene-cis,cis-1,2-diol-1-carboxylate; 2-Fluorocyclohexadiene-cis,cis-1,2-diol-1-carboxylate; 4-Fluorocyclohexadiene-cis,cis-1,2-diol; 1-Fluorocyclohexadiene-cis,cis-1,2-diol

Name of this pathway: Fluorobenzoate degradation - Ralstonia solanacearum PSI07
KEGG pathway rsl00364
Class: Metabolism > Xenobiotics biodegradation and metabolism

[Related pathways]
* Benzoate degradation
